Galactose metabolism in Novosphingobium aromaticivorans DSM 12444

Class: Carbohydrate metabolism. Proteins placed by automatic annotation (unreviewed entries).

Member: UDP-glucose--hexose-1-phosphate uridylyltransferase (EC 2.7.7.12). Genes: Saro_0543 (Q2GAY3)
  alpha-D-galactose 1-phosphate + UDP-alpha-D-glucose = alpha-D-glucose 1-phosphate + UDP-alpha-D-galactose [RHEA:13989]
Member: UDP-glucose 4-epimerase (EC 5.1.3.2). Genes: Saro_3275 (Q2G363), Saro_1618 (Q2G7W5)
  UDP-alpha-D-glucose = UDP-alpha-D-galactose [RHEA:22168]
